Other glycan degradation - Woronichinia naegeliana
KEGG pathway wna00511
Organism: Woronichinia naegeliana (Prokaryotes > Bacteria > Cyanobacteriota > Woronichinia)
Projected from a reference pathway through KEGG orthologs, so not all of it need apply to this organism.
Only part of this genome's gene assignments is listed here.
Class: Metabolism > Glycan biosynthesis and metabolism

[Genes]
KA717_24040: alpha-mannosidase [K01191; EC 3.2.1.24]
KA717_35900: bile acid beta-glucosidase [K17108; EC 3.2.1.45]
